A KEGG organism pathway
Organism: Neisseria dentiae (Prokaryotes > Bacteria > Betaproteobacteria > Neisseria)
Derived from the reference map by orthology, which does not show that the pathway is active here.

## Reactions
* 3-Hydroxyanthranilate => Cinnavalininate. 2 3-Hydroxyanthranilate + 4 Oxygen <=> Cinnavalininate + 2 Superoxide + 2 Hydrogen peroxide + 2 H+ (R02670, EC 1.11.1.6). Catalysed by catalase: H3L92_10230.
* Indole-3-acetaldehyde => Indole-3-acetate. Indole-3-acetaldehyde + NAD+ + H2O <=> Indole-3-acetate + NADH + H+ (R02678, EC 1.2.1.3). Catalysed by aldehyde dehydrogenase (NAD+): H3L92_11990.
* 2-Oxoadipate => Glutaryl-CoA. 2-Oxoadipate + CoA + NAD+ <=> Glutaryl-CoA + CO2 + NADH + H+ (R01933, EC 1.2.1.-). Catalysed by dihydrolipoyl dehydrogenase: H3L92_02095, lpdA (H3L92_05800), lpdA (H3L92_07505); 2-oxoglutarate dehydrogenase E2 component (dihydrolipoamide succinyltransferase): odhB (H3L92_05810).
* Acetoacetyl-CoA => Acetyl-CoA. 2 Acetyl-CoA <=> CoA + Acetoacetyl-CoA (R00238, EC 2.3.1.9). Catalysed by acetyl-CoA C-acetyltransferase: H3L92_00020.
* 5-Hydroxyindoleacetaldehyde => 5-Hydroxyindoleacetate. 5-Hydroxyindoleacetaldehyde + NAD+ + H2O <=> 5-Hydroxyindoleacetate + H+ + NADH (R04903, EC 1.2.1.3). Catalysed by aldehyde dehydrogenase (NAD+): H3L92_11990.

The pathway described above: Tryptophan metabolism - Neisseria dentiae
KEGG pathway ndn00380
Class: Metabolism > Amino acid metabolism
